Nitrogen metabolism - Olea europaea var. sylvestris (wild olive)
KEGG pathway oeu00910
Organism: Olea europaea var. sylvestris (wild olive) (Eukaryotes > Plants > Eudicots > Olive family)
The steps and any description are KEGG's general ones. This genome's genes are matched to them by orthology.
Class: Metabolism > Energy metabolism

Assimilatory nitrate reduction, nitrate => ammonia (module M00531, complete in this genome)
1) Nitrate => Nitrite. Nitrite + NAD+ + H2O <=> Nitrate + NADH + H+ (R00794, EC 1.7.1.1, 1.7.1.2). Catalysed by nitrate reductase (NAD(P)H): 111383770, 111383771, 111403601, 111389106. Alternatively: Nitrite + NADP+ + H2O <=> Nitrate + NADPH + H+ (R00796, EC 1.7.1.2, 1.7.1.3). Catalysed by nitrate reductase (NAD(P)H): 111383770, 111383771, 111403601, 111389106.
2) Nitrite => Ammonia. Ammonia + 2 H2O + 6 Oxidized ferredoxin <=> Nitrite + 6 Reduced ferredoxin + 6 H+ (R00790, EC 1.7.7.1). Catalysed by ferredoxin-nitrite reductase: 111411582.

Further reactions
  Ammonia => L-Glutamine. ATP + L-Glutamate + Ammonia <=> ADP + Orthophosphate + L-Glutamine (R00253, EC 6.3.1.2). Catalysed by glutamine synthetase: 111397164, 111408686, 111371453, 111401204, 111392122, 111393422, 111366370.
  L-Glutamine => L-Glutamate. 2 L-Glutamate + 2 Oxidized ferredoxin <=> L-Glutamine + 2-Oxoglutarate + 2 Reduced ferredoxin + 2 H+ (R00021, EC 1.4.7.1). Catalysed by glutamate synthase (ferredoxin): 111379166, 111365860.
  L-Glutamate <=> Ammonia. L-Glutamate + NAD+ + H2O <=> 2-Oxoglutarate + Ammonia + NADH + H+ (R00243, EC 1.4.1.3). Catalysed by glutamate dehydrogenase (NAD(P)+): 111403029, 111370591, 111391111.
  L-Glutamate <=> Ammonia. L-Glutamate + NADP+ + H2O <=> 2-Oxoglutarate + Ammonia + NADPH + H+ (R00248, EC 1.4.1.3, 1.4.1.4). Catalysed by glutamate dehydrogenase (NAD(P)+): 111403029, 111370591, 111391111; glutamate dehydrogenase (NADP+): 111406271.
  L-Glutamine => L-Glutamate. 2 L-Glutamate + NAD+ <=> L-Glutamine + 2-Oxoglutarate + NADH + H+ (R00093, EC 1.4.1.14). Catalysed by glutamate synthase (NADH): 111405628.
  CO2 => HCO3-. HCO3- + H+ <=> CO2 + H2O (R10092, EC 4.2.1.1). Catalysed by carbonic anhydrase: 111392343, 111406333, 111376778, 111376990, 111396178, 111400838, 111410299; carbonic anhydrase: 111372825, 111393484, 111393488, 111372212, 111404986, 111400649, 111404057, 111394064, 111371968.
  Formamide => Ammonia + Formate. Formamide + H2O <=> Formate + Ammonia (R00524, EC 3.5.1.49). Catalysed by formamidase: 111400991, 111402130.

Other genes on the map
  111400051: high-affinity nitrate transporter 2.1-like [K02575]
  111381300: high affinity nitrate transporter 2.7 [K02575]
  111376356: high affinity nitrate transporter 2.5-like [K02575]
  111400513: high-affinity nitrate transporter 2.1-like [K02575]
  111369208: high affinity nitrate transporter 2.4-like [K02575]
  111398832: high affinity nitrate transporter 2.5-like isoform X1 [K02575]
  111398833: high affinity nitrate transporter 2.5-like [K02575]
  111384395: high affinity nitrate transporter 2.4-like [K02575]

Modules complete in this genome
  Assimilatory nitrate reduction, nitrate => ammonia (M00531)
